N(7)-methylguanine-tRNA biosynthesis in Chryseobacterium polytrichastri

Class: tRNA modification. Proteins placed by automatic annotation (unreviewed entries).

Member: tRNA (guanine(46)-N(7))-methyltransferase (EC 2.1.1.33). Genes: trmB (SAMN05444267_101926, A0A1M7B9Y7)
  guanosine(46) in tRNA + S-adenosyl-L-methionine = N(7)-methylguanosine(46) in tRNA + S-adenosyl-L-homocysteine [RHEA:42708]
